CDP-diacylglycerol biosynthesis in Halomonas heilongjiangensis

Class: Phospholipid metabolism. Proteins placed by automatic annotation (unreviewed entries).

Sub-pathway: CDP-diacylglycerol from sn-glycerol 3-phosphate
Step 1 of 3: glycerol-3-phosphate 1-O-acyltransferase (EC 2.3.1.15). Genes: plsB (C1H66_08210, A0A2N7TPN8)
  sn-glycerol 3-phosphate + an acyl-CoA = a 1-acyl-sn-glycero-3-phosphate + CoA [RHEA:15325]
Step 3 of 3: phosphatidate cytidylyltransferase (EC 2.7.7.41). Genes: C1H66_22350 (A0A2N7TFD7)
  a 1,2-diacyl-sn-glycero-3-phosphate + CTP + H(+) = a CDP-1,2-diacyl-sn-glycerol + diphosphate [RHEA:16229]
